Nitrotoluene degradation - Mycolicibacterium anyangense
KEGG pathway many00633
Organism: Mycolicibacterium anyangense (Prokaryotes > Bacteria > Actinomycetota > Mycolicibacterium)
Derived from the reference map by orthology, which does not show that the pathway is active here.
Class: Metabolism > Xenobiotics biodegradation and metabolism

[Reactions]
* Trinitrotoluene => 4-Hydroxylamino-2,6-dinitrotoluene. Trinitrotoluene + 2 NADPH + 2 H+ <=> 4-Hydroxylamino-2,6-dinitrotoluene + 2 NADP+ + H2O (R08014, EC 1.-.-.-). Catalysed by N-ethylmaleimide reductase: MANY_30720.
* 2,4-Diamino-6-nitrotoluene <=> 2,4-Diamino-6-hydroxylaminotoluene (R08034, EC 1.12.99.6). Catalysed by uptake hydrogenase small subunit: hybA (MANY_03640); uptake hydrogenase large subunit: hybC (MANY_03650).
* Trinitrotoluene => 4-Hydroxylamino-2,6-dinitrotoluene. Trinitrotoluene + 2 NADH + 2 H+ <=> 4-Hydroxylamino-2,6-dinitrotoluene + 2 NAD+ + H2O (R08017, EC 1.-.-.-). Catalysed by N-ethylmaleimide reductase: MANY_30720.
* Trinitrotoluene => 2-Hydroxylamino-4,6-dinitrotoluene. Trinitrotoluene + 2 NADH + 2 H+ <=> 2-Hydroxylamino-4,6-dinitrotoluene + 2 NAD+ + H2O (R08042, EC 1.-.-.-). Catalysed by N-ethylmaleimide reductase: MANY_30720.
